Organism: Glycine max
Source: MapMan bin assignment (PLAZA 5.0)

Genes assigned to this bin (27):
Glyma.03G084050, Glyma.03G084075, Glyma.08G108100, Glyma.08G108700, Glyma.12G206100, Glyma.13G294734, Glyma.16G090600, Glyma.20G066000, LOC100305899, LOC100306190, LOC100306584, LOC100500295, LOC100500513, LOC100527368, LOC100775865, LOC100775931, LOC100780330, LOC100784715, LOC100784825, LOC100787736, LOC100793523, LOC100799158, LOC100811422, LOC100817014, LOC100818577,
LOC102659425, LOC121173996

MapMan bin: Phytohormone action > signalling peptides > CRP (cysteine-rich-peptide) category > RALF/RALFL-peptide activity > RALF/RALFL-precursor polypeptide
Identifier: 11.10.2.4.1
Parent bin: Phytohormone action > signalling peptides > CRP (cysteine-rich-peptide) category > RALF/RALFL-peptide activity
